Organism: Lysobacter defluvii IMMIB APB-9 = DSM 18482. Proteins placed by automatic annotation (unreviewed entries).

Sub-pathway: acetoacetate and fumarate from L-phenylalanine
Step 1 of 6: phenylalanine 4-monooxygenase (EC 1.14.16.1). Genes: N791_06965 (A0A0A0M6H9)
  (6R)-L-erythro-5,6,7,8-tetrahydrobiopterin + L-phenylalanine + O2 = (4aS,6R)-4a-hydroxy-L-erythro-5,6,7,8-tetrahydrobiopterin + L-tyrosine [RHEA:20273]

Pathway: L-phenylalanine degradation (amino-acid degradation) in Lysobacter defluvii IMMIB APB-9 = DSM 18482.
